EMBL GEMs Nautella italica CECT 7645: Glycine, serine and threonine metabolism
Organism: Nautella italica CECT 7645
3 reactions and 3 genes.
The model file names no subsystems; reactions are grouped by the subsystem or pathway that their identifiers have in BiGG, VMH, KEGG or MetaCyc, so a group may be only a fragment of its pathway.

reaction | equation | compartment | EC | gene rule | PMID
Betaine-aldehyde dehydrogenase | Betaine aldehyde + H2O + Nicotinamide adenine dinucleotide → Glycine betaine + 2 H+ + Nicotinamide adenine dinucleotide - reduced | cytosol | 1.2.1.8 | betB [WP_008560382_1] or WP_008563464.1 | -
Dihydrolipoamide dehydrogenase | Nicotinamide adenine dinucleotide + Dihydrolipoyl carrier protein LarG → H+ + Nicotinamide adenine dinucleotide - reduced + Lipoyl carrier protein LarG | cytosol | - | - | -
SER AL | L-Serine → H+ + Pyruvate + Ammonia | cytosol | 4.3.1.19 | WP_050687403.1 | -

Genes: betB, WP_008563464.1, WP_050687403.1